One subsystem of AGORA2 Eubacterium biforme DSM 3989, a genome-scale metabolic model of Eubacterium biforme DSM 3989, version 2.01: 9 reactions and 13 genes.

reaction | equation | compartment | EC | gene rule | PMID
N-acetylmannosamine 6-phosphate epimerase | N-acetyl-D-mannosamine 6-phosphate(2-) <=> N-acetyl-D-glucosamine 6-phosphate(2-) | cytosol | 5.1.3.9 | 518637.5.peg.1891 or 518637.5.peg.2228 | -
N-Acetylglucosamine-6-Phosphate Deacetylase | N-acetyl-D-glucosamine 6-phosphate(2-) + Water => Acetate + D-Glucosamine 6-phosphate | cytosol | 3.5.1.25 | 518637.5.peg.272 | -
Glucosamine-6-Phosphate Deaminase | D-Glucosamine 6-phosphate + Water => D-Fructose 6-phosphate + Ammonium | cytosol | 3.5.99.6 | 518637.5.peg.30 | -
Glutamine-Fructose-6-Phosphate Transaminase | D-Fructose 6-phosphate + L-glutamine => D-Glucosamine 6-phosphate + L-glutamate | cytosol | 2.6.1.16 | 518637.5.1759.peg or 518637.5.881.peg or 518637.5.884.peg | -
UDP-N-Acetylglucosamine Diphosphorylase | N-Acetyl-D-glucosamine 1-phosphate + proton + UTP => Diphosphate + UDP-N-acetyl-alpha-D-glucosamine(2-) | cytosol | 2.7.7.23 | 518637.5.1781_5_4.peg or 518637.5.226_4_5.peg | -
UDP-N-acetylglucosamine 2-epimerase | UDP-N-acetyl-alpha-D-glucosamine(2-) <=> UDP-N-acetyl-D-mannosamine | cytosol | 5.1.3.14 | - | -
beta-1,4-N-acetylmannosaminyltransferase | UDP-N-acetyl-D-mannosamine + Undecaprenyl diphospho N-acetyl-glucosamine <=> N-Acetyl-beta-D-mannosaminyl-1,4-N-acetyl-D- glucosaminyldiphosphoundecaprenol + proton + UDP | cytosol | 2.4.1.187 | - | -
UDP-N-Acetylglucosamine 4-Epimerase | UDP-N-acetyl-alpha-D-glucosamine(2-) <=> UDP-N-acetyl-D-galactosamine(2-) | cytosol | 5.1.3.7 | 518637.5.peg.137 or 518637.5.peg.1821 or 518637.5.peg.965 | -
UDP-N-acetylglucosamine 1-carboxyvinyltransferase (EC 2.5.1.7) | Phosphoenolpyruvate + UDP-N-acetyl-alpha-D-glucosamine(2-) <=> hydrogenphosphate + UDP-N-acetyl-3-O-(1-carboxyvinyl)-D-glucosamine | cytosol | 2.5.1.7 | 518637.5.peg.781 | -

Subsystem: Aminosugar metabolism